A KEGG organism pathway
Organism: Thermomicrobium roseum (Prokaryotes > Bacteria > Thermomicrobiota > Thermomicrobium)
The steps and any description are KEGG's general ones. This genome's genes are matched to them by orthology.
Only part of this genome's gene assignments is listed here.

Reaction sequence 1 (genes listed for only part of it):
(1) Glycine => L-Serine. 5,10-Methylenetetrahydrofolate + Glycine + H2O <=> Tetrahydrofolate + L-Serine (R00945, EC 2.1.2.1). Catalysed by glycine hydroxymethyltransferase: glyA (trd_0755).
(2) L-Serine => Hydroxypyruvate. Reaction R00588.
(3) Hydroxypyruvate => D-Glycerate. Reaction R01388.
(4) D-Glycerate => 2-Phospho-D-glycerate. D-Glycerate + ATP <=> 2-Phospho-D-glycerate + ADP (R08572, EC 2.7.1.165). Catalysed by glycerate 2-kinase: trd_1031.
(5) 2-Phospho-D-glycerate <=> Phosphoenolpyruvate. 2-Phospho-D-glycerate <=> Phosphoenolpyruvate + H2O (R00658, EC 4.2.1.11). Catalysed by enolase 1/2/3: eno (trd_0642).
(6) Phosphoenolpyruvate => Oxaloacetate. Orthophosphate + Oxaloacetate <=> H2O + Phosphoenolpyruvate + CO2 (R00345, EC 4.1.1.31). Catalysed by phosphoenolpyruvate carboxylase: ppc (trd_1060).
(7) Oxaloacetate => (S)-Malate. (S)-Malate + NAD+ <=> Oxaloacetate + NADH + H+ (R00342, EC 1.1.1.37). Catalysed by malate dehydrogenase: mdh (trd_0921).
(8) (S)-Malate => L-Malyl-CoA. Reaction R01256.
(9) L-Malyl-CoA => Glyoxylate. L-Malyl-CoA <=> Acetyl-CoA + Glyoxylate (R00473, EC 4.1.3.24). Catalysed by malyl-CoA/(S)-citramalyl-CoA lyase: trd_0455.
(10) Glyoxylate => Glycine. Reaction R00588.

Reaction sequence 2:
(1) 5-Amino-6-(1-D-ribitylamino)uracil => 5-Amino-5-(4-hydroxybenzyl)-6-(D-ribitylimino)-5,6-dihydrouracil. 5-Amino-6-(1-D-ribitylamino)uracil + L-Tyrosine + S-Adenosyl-L-methionine <=> 5-Amino-5-(4-hydroxybenzyl)-6-(D-ribitylimino)-5,6-dihydrouracil + Iminoglycine + L-Methionine + 5'-Deoxyadenosine (R12161, EC 2.5.1.147). Catalysed by FO synthase: cofH (trd_A0899), cofG (trd_A0900).
(2) 5-Amino-5-(4-hydroxybenzyl)-6-(D-ribitylimino)-5,6-dihydrouracil => 7,8-Didemethyl-8-hydroxy-5-deazariboflavin. 5-Amino-5-(4-hydroxybenzyl)-6-(D-ribitylimino)-5,6-dihydrouracil + S-Adenosyl-L-methionine <=> 7,8-Didemethyl-8-hydroxy-5-deazariboflavin + Ammonia + L-Methionine + 5'-Deoxyadenosine (R12162, EC 4.3.1.32). Catalysed by FO synthase: cofH, cofG.
(3) New starting compound: (2S)-2-Phospholactate => (2S)-Lactyl-2-diphospho-5'-guanosine. (2S)-2-Phospholactate + GTP <=> (2S)-Lactyl-2-diphospho-5'-guanosine + Diphosphate (R09397, EC 2.7.7.68). Catalysed by 2-phospho-L-lactate/phosphoenolpyruvate guanylyltransferase: trd_A0802.
(4) (2S)-Lactyl-2-diphospho-5'-guanosine + 7,8-Didemethyl-8-hydroxy-5-deazariboflavin => Coenzyme F420-0. 7,8-Didemethyl-8-hydroxy-5-deazariboflavin + (2S)-Lactyl-2-diphospho-5'-guanosine <=> Coenzyme F420-0 + GMP (R09398, EC 2.7.8.28). Catalysed by LPPG:FO 2-phospho-L-lactate transferase: cofD (trd_A0801).
(5) Coenzyme F420-0 => Coenzyme F420-1. Coenzyme F420-0 + GTP + L-Glutamate <=> Coenzyme F420-1 + GDP + Orthophosphate (R09399, EC 6.3.2.31). Catalysed by coenzyme F420-0:L-glutamate ligase / coenzyme F420-1:gamma-L-glutamate ligase: cofE (trd_A0548).
(6) Coenzyme F420-1 => Coenzyme F420. Coenzyme F420-1 + GTP + L-Glutamate <=> Coenzyme F420 + GDP + Orthophosphate (R09400, EC 6.3.2.34). Catalysed by coenzyme F420-0:L-glutamate ligase / coenzyme F420-1:gamma-L-glutamate ligase: cofE.

Further reactions:
* Acetate <=> Acetyl-CoA. ATP + Acetate + CoA <=> AMP + Diphosphate + Acetyl-CoA (R00235, EC 6.2.1.1). Catalysed by acetyl-CoA synthetase: acsA (trd_0711), trd_1117, trd_1139.
* (2R)-3-Sulfolactate => 3-Sulfopyruvate. (2R)-3-Sulfolactate + NAD+ <=> 3-Sulfopyruvate + NADH + H+ (R07136, EC 1.1.1.37). Catalysed by malate dehydrogenase: mdh.
* D-Fructose 1,6-bisphosphate => D-Fructose 6-phosphate. D-Fructose 1,6-bisphosphate + H2O <=> D-Fructose 6-phosphate + Orthophosphate (R00762, EC 3.1.3.11). Catalysed by fructose-1,6-bisphosphatase II: glpX (trd_0336).
* D-Fructose 6-phosphate => D-Fructose 1,6-bisphosphate. ATP + D-Fructose 6-phosphate <=> ADP + D-Fructose 1,6-bisphosphate (R00756, EC 2.7.1.11). Catalysed by 6-phosphofructokinase 2: pfkB (trd_A0402); ATP-dependent phosphofructokinase / diphosphate-dependent phosphofructokinase: trd_0608, trd_1096.
* 3-Phospho-D-glycerate => 3-Phosphonooxypyruvate. 3-Phospho-D-glycerate + NAD+ <=> 3-Phosphonooxypyruvate + NADH + H+ (R01513, EC 1.1.1.95). Catalysed by D-3-phosphoglycerate dehydrogenase / 2-oxoglutarate reductase: trd_1777.
* L-Serine => 5,10-Methylenetetrahydromethanopterin. L-Serine + 5,6,7,8-Tetrahydromethanopterin <=> 5,10-Methylenetetrahydromethanopterin + Glycine + H2O (R09099, EC 2.1.2.1). Catalysed by glycine hydroxymethyltransferase: glyA.
* 2-Phospho-D-glycerate <=> 3-Phospho-D-glycerate (R01518, EC 5.4.2.12). Catalysed by 2,3-bisphosphoglycerate-independent phosphoglycerate mutase: gpmI (trd_0643).
* Phosphoenolpyruvate => Enolpyruvoyl-2-diphospho-5'-guanosine. Phosphoenolpyruvate + GTP <=> Enolpyruvoyl-2-diphospho-5'-guanosine + Diphosphate (R12646, EC 2.7.7.105). Catalysed by 2-phospho-L-lactate/phosphoenolpyruvate guanylyltransferase: trd_A0802.
* Enolpyruvoyl-2-diphospho-5'-guanosine + 7,8-Didemethyl-8-hydroxy-5-deazariboflavin => Dehydro coenzyme F420-0. Enolpyruvoyl-2-diphospho-5'-guanosine + 7,8-Didemethyl-8-hydroxy-5-deazariboflavin <=> GMP + Dehydro coenzyme F420-0 (R12648, EC 2.7.8.28). Catalysed by LPPG:FO 2-phospho-L-lactate transferase: cofD.
* Formate => CO2. Formate + NAD+ <=> H+ + CO2 + NADH (R00519, EC 1.17.1.9). Catalysed by formate dehydrogenase major subunit: trd_1471, trd_1974, trd_A0056; formate dehydrogenase iron-sulfur subunit: trd_A0058.
* Pyruvate => Phosphoenolpyruvate. ATP + Pyruvate + H2O <=> AMP + Phosphoenolpyruvate + Orthophosphate (R00199, EC 2.7.9.2). Catalysed by pyruvate, water dikinase: trd_1681, trd_A0075, ppsA (trd_A0779), trd_A0780.
* S-(Hydroxymethyl)glutathione => S-Formylglutathione. S-(Hydroxymethyl)glutathione + NAD+ <=> S-Formylglutathione + NADH + H+ (R06983, EC 1.1.1.284). Catalysed by S-(hydroxymethyl)glutathione dehydrogenase / alcohol dehydrogenase: trd_0767.

The pathway described above: Methane metabolism - Thermomicrobium roseum
KEGG pathway tro00680
Class: Metabolism > Energy metabolism
